FoF1-type ATP synthase in Eubacterium hominis NSJ-61

Genome GCA_014337235.1 (Erysipelotrichia); 8 of 12 orthologous groups present.

- AtpA, FoF1-type ATP synthase, alpha subunit (COG0056; EC 7.1.2.2): H9Q80_02465 (QNM12837.1, 506 aa)
- AtpD, FoF1-type ATP synthase, beta subunit (COG0055; EC 7.1.2.2): H9Q80_02455 (QNM12835.1, 467 aa)
- AtpG, FoF1-type ATP synthase, gamma subunit (COG0224; EC 7.1.2.2): H9Q80_02460 (QNM12836.1, 282 aa)
- AtpH, FoF1-type ATP synthase, delta subunit (COG0712; EC 7.1.2.2): H9Q80_02470 (QNM12838.1, 181 aa)
- AtpC, FoF1-type ATP synthase, epsilon subunit (COG0355; EC 7.1.2.2): H9Q80_02450 (QNM12834.1, 130 aa)
- AtpB, FoF1-type ATP synthase, membrane subunit a (COG0356; EC 7.1.2.2): H9Q80_02485 (QNM12841.1, 230 aa)
- AtpF, FoF1-type ATP synthase, membrane subunit b or b' (COG0711; EC 7.1.2.2): H9Q80_02475 (QNM12839.1, 172 aa)
- AtpE, FoF1-type ATP synthase, membrane subunit c/Archaeal/vacuolar-type H+-ATPase, subunit K (COG0636; EC 7.1.2.2): H9Q80_02480 (QNM12840.1, 79 aa)
Not found in this genome: AtpI (COG3312), AtpZ (COG5336), Atp1 (COG5756), AtpR (COG5757)
